# Kozakia baliensis LTH 7215

Carbohydrate-active enzymes of this genome, by CAZy family (locus or protein name [GenBank protein]).
Taxonomy ID: 153496
Lineage: cellular organisms; Bacteria; Pseudomonadati; Pseudomonadota; Alphaproteobacteria; Acetobacterales; Acetobacteraceae; Kozakia
Glycoside Hydrolases (GH) in 27 proteins; GlycosylTransferases (GT) in 68 proteins; Polysaccharide Lyases (PL) in 1 proteins; Carbohydrate Esterases (CE) in 3 proteins; Carbohydrate-Binding Modules (CBM) in 4 proteins

GH5 (2): ABUE34_10640 [XCX38449.1]; ABUE34_11670 [XCX38630.1]
GH13 (2): ABUE34_06775 [XCX40205.1]; ABUE34_07895 (TreY) [XCX37965.1]
GH15 (2): ABUE34_07785 [XCX37945.1]; ABUE34_07650 [XCX37920.1]
GH20 (1): ABUE34_14465 [XCX40656.1]
GH23 (5): ABUE34_03970 [XCX39716.1]; ABUE34_04430 [XCX39799.1]; ABUE34_13315 [XCX38929.1]; ABUE34_02885 [XCX39523.1]; ABUE34_03440 [XCX40296.1]
GH32 (1): ABUE34_06780 [XCX40206.1]
GH37 (1): ABUE34_05850 (TreF) [XCX40046.1]
GH39 (1): ABUE34_13140 [XCX38899.1]
GH68 (2): ABUE34_05725 [XCX40030.1]; ABUE34_14655 [XCX40674.1]
GH102 (1): ABUE34_10360 [XCX38396.1]
GH103 (1): ABUE34_00130 [XCX39037.1]
GH176 (1): ABUE34_08180 [XCX38020.1]
GH186 (1): ABUE34_06490 [XCX40155.1]
GHnc (3): ABUE34_03005 [XCX39544.1]; ABUE34_14595 [XCX40521.1]; ABUE34_13510 [XCX38964.1]
GT2 (13): ABUE34_01460 [XCX39270.1]; ABUE34_08405 [XCX38059.1]; ABUE34_08515 [XCX38081.1]; ABUE34_11650 [XCX38626.1]; ABUE34_03575 [XCX39644.1]; ABUE34_11675 [XCX38631.1]; ABUE34_06710 [XCX40194.1]; ABUE34_08945 [XCX38155.1]; ABUE34_05965 [XCX40067.1]; ABUE34_11455 [XCX38594.1]; ABUE34_11680 [XCX38632.1]; ABUE34_00705 [XCX39134.1]; ABUE34_06495 (MdoH) [XCX40156.1]
GT2+GT2 (2): ABUE34_07175 [XCX37831.1]; ABUE34_08935 [XCX38153.1]
GT2+GT4 (1): ABUE34_03190 [XCX39575.1]
GT2+GTnc (3): ABUE34_09320 [XCX38219.1]; ABUE34_08330 [XCX38046.1]; ABUE34_08940 [XCX38154.1]
GT4 (24): ABUE34_08955 [XCX38157.1]; ABUE34_03580 [XCX39645.1]; ABUE34_10795 [XCX38477.1]; ABUE34_10820 [XCX38482.1]; ABUE34_08950 [XCX38156.1]; ABUE34_16025 [XCX40799.1]; ABUE34_07485 [XCX37890.1]; ABUE34_10825 [XCX38483.1]; ABUE34_08920 [XCX38150.1]; ABUE34_11465 [XCX38596.1]; ABUE34_08905 [XCX38147.1]; ABUE34_09160 [XCX40373.1]; ABUE34_11605 [XCX38617.1]; ABUE34_08925 [XCX38151.1]; ABUE34_09315 [XCX38218.1]; ABUE34_11690 [XCX38634.1]; ABUE34_05245 [XCX39946.1]; ABUE34_03180 [XCX39573.1]; ABUE34_10880 [XCX38494.1]; ABUE34_03890 [XCX39703.1]; ABUE34_11655 [XCX38627.1]; ABUE34_01700 [XCX39308.1]; ABUE34_08175 [XCX38019.1]; ABUE34_04060 [XCX39732.1]
GT4+GT4 (1): ABUE34_05495 [XCX39985.1]
GT5 (1): ABUE34_07910 (GlgA) [XCX37968.1]
GT9 (2): ABUE34_10875 [XCX38493.1]; ABUE34_05205 [XCX39938.1]
GT14 (1): ABUE34_13430 (fragment) [XCX38950.1]
GT19 (1): ABUE34_01870 (LpxB) [XCX39336.1]
GT20 (1): ABUE34_05525 [XCX39991.1]
GT21 (1): ABUE34_03990 (HpnI) [XCX40303.1]
GT26 (1): ABUE34_11615 [XCX38619.1]
GT28 (1): ABUE34_00915 (MurG) [XCX39172.1]
GT30 (1): ABUE34_11000 [XCX38516.1]
GT51 (1): ABUE34_04780 [XCX39860.1]
GT70 (1): ABUE34_11660 [XCX38628.1]
GT107 (1): ABUE34_10785 [XCX38476.1]
GT119 (2): ABUE34_02165 (RodA) [XCX39390.1]; ABUE34_00910 [XCX39171.1]
GTnc (3): ABUE34_11460 [XCX38595.1]; ABUE34_07170 [XCX37830.1]; ABUE34_03225 [XCX39581.1]
GTnc+GT2 (1): ABUE34_12725 [XCX38818.1]
PL7 (1): ABUE34_04825 [XCX39869.1]
CE4 (1): ABUE34_10700 (PuuE) [XCX38461.1]
CE9 (1): ABUE34_14440 (NagA) [XCX40652.1]
CE11 (1): ABUE34_00950 (LpxC) [XCX39177.1]
CBM48+GH13 (3): ABUE34_07900 (TreZ) [XCX37966.1]; ABUE34_07915 (GlgX) [XCX37969.1]; ABUE34_07905 (GlgB) [XCX37967.1]
CBM50 (1): ABUE34_09815 [XCX38305.1]